# Carbon fixation pathways in prokaryotes - Acetivibrio clariflavus
KEGG pathway ccl00720
Organism: Acetivibrio clariflavus (Prokaryotes > Bacteria > Clostridia > Acetivibrio)
Projected from a reference pathway through KEGG orthologs, so not all of it need apply to this organism.
Class: Metabolism > Energy metabolism

[Phosphate acetyltransferase-acetate kinase pathway, acetyl-CoA => acetate (module M00579, complete in this genome)]
1. Acetyl-CoA <=> Acetyl phosphate. Acetyl-CoA + Orthophosphate <=> CoA + Acetyl phosphate (R00230, EC 2.3.1.8). Catalysed by phosphate acetyltransferase: Clocl_2524.
2. Acetyl phosphate <=> Acetate. ATP + Acetate <=> ADP + Acetyl phosphate (R00315, EC 2.7.2.1). Catalysed by acetate kinase: Clocl_2523.

[Reductive citrate cycle (Arnon-Buchanan cycle) (module M00173, partly present)]
1. Acetyl-CoA => Pyruvate. 2 Reduced ferredoxin + Acetyl-CoA + CO2 + 2 H+ <=> 2 Oxidized ferredoxin + Pyruvate + CoA (R01196, EC 1.2.7.1, 1.2.7.11). Catalysed by pyruvate ferredoxin oxidoreductase alpha subunit: Clocl_2720; pyruvate ferredoxin oxidoreductase beta subunit: Clocl_2719; pyruvate ferredoxin oxidoreductase delta subunit: Clocl_2721; pyruvate ferredoxin oxidoreductase gamma subunit: Clocl_2722; 2-oxoglutarate/2-oxoacid ferredoxin oxidoreductase subunit alpha: Clocl_1343; 2-oxoglutarate/2-oxoacid ferredoxin oxidoreductase subunit beta: Clocl_1344; pyruvate-ferredoxin/flavodoxin oxidoreductase: Clocl_0023, Clocl_0628, Clocl_0756. Alternatively: Pyruvate + CoA + Oxidized flavodoxin <=> Acetyl-CoA + CO2 + Reduced flavodoxin (R10866, EC 1.2.8.1). Catalysed by pyruvate-ferredoxin/flavodoxin oxidoreductase: Clocl_0023, Clocl_0628, Clocl_0756.
2. Pyruvate => Phosphoenolpyruvate. ATP + Pyruvate + H2O <=> AMP + Phosphoenolpyruvate + Orthophosphate (R00199, EC 2.7.9.2). Catalysed by pyruvate, water dikinase: Clocl_0927. Alternatively: ATP + Pyruvate + Orthophosphate <=> AMP + Phosphoenolpyruvate + Diphosphate (R00206, EC 2.7.9.1). Catalysed by pyruvate, orthophosphate dikinase: Clocl_2755.
3. Phosphoenolpyruvate => Oxaloacetate. Reaction R00345. No gene is listed for this step.
4. Oxaloacetate => (S)-Malate. Reaction R00342. No gene is listed for this step.
5. (S)-Malate <=> Fumarate. (S)-Malate <=> Fumarate + H2O (R01082, EC 4.2.1.2). Catalysed by fumarate hydratase subunit alpha: Clocl_3292; fumarate hydratase subunit beta: Clocl_3291.
6. Fumarate <=> Succinate. Reaction R02164 or R00402. No gene is listed for this step.
7. Succinate => Succinyl-CoA. Reaction R00405. No gene is listed for this step.
8. Succinyl-CoA => 2-Oxoglutarate. 2 Reduced ferredoxin + Succinyl-CoA + CO2 + 2 H+ <=> 2 Oxidized ferredoxin + 2-Oxoglutarate + CoA (R01197, EC 1.2.7.11, 1.2.7.3). Catalysed by 2-oxoglutarate/2-oxoacid ferredoxin oxidoreductase subunit alpha: Clocl_1343; 2-oxoglutarate/2-oxoacid ferredoxin oxidoreductase subunit beta: Clocl_1344; 2-oxoglutarate ferredoxin oxidoreductase subunit delta: Clocl_1342; 2-oxoglutarate ferredoxin oxidoreductase subunit gamma: Clocl_1345.
9. 2-Oxoglutarate => Isocitrate. Isocitrate + NADP+ <=> 2-Oxoglutarate + CO2 + NADPH + H+ (R00267, EC 1.1.1.42). Catalysed by isocitrate dehydrogenase: Clocl_1077.
10. Isocitrate => cis-Aconitate. Isocitrate <=> cis-Aconitate + H2O (R01900, EC 4.2.1.3). Catalysed by aconitate hydratase: Clocl_3832.
11. cis-Aconitate => Citrate. Citrate <=> cis-Aconitate + H2O (R01325, EC 4.2.1.3). Catalysed by aconitate hydratase: Clocl_3832.
12. Citrate => (3S)-Citryl-CoA. Reaction R01322. No gene is listed for this step.
13. (3S)-Citryl-CoA => Oxaloacetate + Acetyl-CoA. Reaction R00354. No gene is listed for this step.

[Further reactions]
- CO2 => CO. CO + H2O + 2 Oxidized ferredoxin <=> CO2 + 2 Reduced ferredoxin + 2 H+ (R07157, EC 1.2.7.4). Catalysed by anaerobic carbon-monoxide dehydrogenase catalytic subunit: Clocl_0520, Clocl_0806.
- Formate + Tetrahydrofolate => 10-Formyltetrahydrofolate. Tetrahydrofolate + Formate + ATP <=> ADP + Orthophosphate + 10-Formyltetrahydrofolate (R00943, EC 6.3.4.3). Catalysed by formate--tetrahydrofolate ligase: Clocl_0029.
- 10-Formyltetrahydrofolate => 5,10-Methenyltetrahydrofolate. 5,10-Methenyltetrahydrofolate + H2O <=> 10-Formyltetrahydrofolate + H+ (R01655, EC 3.5.4.9). Catalysed by methylenetetrahydrofolate dehydrogenase (NADP+) / methenyltetrahydrofolate cyclohydrolase: Clocl_1404.
- 5,10-Methenyltetrahydrofolate => 5,10-Methylenetetrahydrofolate. 5,10-Methylenetetrahydrofolate + NADP+ <=> 5,10-Methenyltetrahydrofolate + NADPH (R01220, EC 1.5.1.5). Catalysed by methylenetetrahydrofolate dehydrogenase (NADP+) / methenyltetrahydrofolate cyclohydrolase: Clocl_1404.
- Acetate => Acetyl-CoA. ATP + Acetate + CoA <=> AMP + Diphosphate + Acetyl-CoA (R00235, EC 6.2.1.1). Catalysed by acetyl-CoA synthetase: Clocl_2592.

[Modules complete in this genome]
- Phosphate acetyltransferase-acetate kinase pathway, acetyl-CoA => acetate (M00579)
